# Glycosphingolipid biosynthesis - lacto and neolacto series - Cannabis sativa (hemp)
KEGG pathway csav00601
Organism: Cannabis sativa (hemp) (Eukaryotes > Plants > Eudicots > Hemp family)
Genes are placed on KEGG's reference pathway by orthology. The organism may not use every step.
Class: Metabolism > Glycan biosynthesis and metabolism

Reactions
Paragloboside => IV4Gala-nLc4-Cer. UDP-D-galactose + Paragloboside <=> UDP + IV4Gala-nLc4-Cer (R11375, EC 2.4.1.228). Catalysed by lactosylceramide 4-alpha-galactosyltransferase: 115697143, 115697924.
